1-deoxy-D-xylulose 5-phosphate biosynthesis in Pelagomonas calceolata

Class: Metabolic intermediate biosynthesis. Proteins placed by automatic annotation (unreviewed entries).

Other members. Genes: PECAL_5P18390 (A0A8J2SUK2)
